# Lipid metabolism > fatty acid biosynthesis > citrate shuttle > cytosolic NADP-dependent malic enzyme

Organism: Chenopodium quinoa
Source: MapMan bin assignment (PLAZA 5.0)

Genes assigned to this bin (6):
AUR62010904, AUR62021422, AUR62022202, LOC110696232, LOC110705538, LOC110729863

Identifier: 5.1.1.4
Parent bin: Lipid metabolism > fatty acid biosynthesis > citrate shuttle
